A KEGG organism pathway
Organism: Shimwellia blattae (Prokaryotes > Bacteria > Enterobacteria > Shimwellia)
The steps and any description are KEGG's general ones. This genome's genes are matched to them by orthology.

Interactions and regulation (reference wiring, genes placed by orthology)
- Orthophosphate is linked to phoR (relation type not given).
- phoR activates phoB by phosphorylation.
- phoB induces expression of phoA.
- Nitrate/Nitrite is linked to narX (relation type not given).
- narX activates narL by phosphorylation.
- narL represses expression of frdA, frdB, frdC and frdD.
- narL induces expression of narG/narZ, narH/narY, narJ/narW, narI2/narI1, EBL_c27500 [fdnG]/EBL_c27510 [fdnG], fdnH and fdnI.
- Magnesium cation is linked to phoQ (relation type not given).
- phoQ activates phoP by phosphorylation.
- phoP induces expression of EBL_c18010 [pagC] and EBL_c26960 [phoN].
- Polymyxin B is linked to phoQ (relation type not given).
- Potassium cation is linked to envZ (relation type not given).
- envZ activates ompR by phosphorylation.
- ompR induces expression of ompC.
- narP induces expression of EBL_c27500 [fdnG]/EBL_c27510 [fdnG], fdnH and fdnI.
- rstB activates rstA by phosphorylation.
- cpxA activates cpxR by phosphorylation.
- cpxR induces expression of degP and EBL_c04580 [mzrA].
- EBL_c04580 [mzrA] activates envZ.
- D-Glucose is linked to the complex of rcsC + rcsF (relation type not given).
- The complex of rcsC + rcsF activates yojN by phosphorylation.
- yojN activates rcsB/EBL_c10180 [rcsB] by phosphorylation.
- sdiA activates uvrY.
- csrA induces expression of barA.
- barA activates uvrY by phosphorylation.
- Fe3+ is linked to basS (relation type not given).
- basS activates basR by phosphorylation.
- basR induces expression of arnB.
- Copper is linked to cusS (relation type not given).
- cusS activates cusR by phosphorylation.
- cusR induces expression of EBL_c00320 [cusF], EBL_c00300 [cusB] and cusA.
- baeS activates baeR by phosphorylation.
- baeR induces expression of EBL_c14360 [mdtD] and arcD.
- baeR represses expression of EBL_c14390 [mdtA], EBL_c14380 [mdtB] and EBL_c14370 [mdtC].
- L-Noradrenaline/L-Adrenaline activates qseC.
- qseC activates qseB by phosphorylation.
- Potassium cation activates kdpD.
- kdpD activates kdpE by phosphorylation.
- kdpE induces expression of kdpA, kdpB, kdpC and EBL_c26790 [kdpF].
- Ubiquinone/Menaquinone/2-Demethylmenaquinone inhibits arcB.
- arcB activates arcA by phosphorylation.
- glnD activates glnB.
- glnB activates glnL.
- glnL activates glnG by phosphorylation.
- glnG induces expression of glnA.
- Nitrogen is linked to glnL (relation type not given).
- L-Noradrenaline/L-Adrenaline is linked to qseC (relation type not given).
- qseC indirectly activates yfhK.
- yfhK activates the complex of yfhA + rpoN by phosphorylation.
- Citrate is linked to dpiB (relation type not given).
- dpiB activates dpiA by phosphorylation.
- dpiA induces expression of citC, citD, citE, citF, citX and citG.
- Fumarate is linked to dcuS (relation type not given).
- dcuS activates dcuR by phosphorylation.
- dcuR induces expression of dcuB.
- Tetrathionate is linked to EBL_c11440 [ttrS]/EBL_c08470 [ttrS] (relation type not given).
- EBL_c11440 [ttrS]/EBL_c08470 [ttrS] activates EBL_c11430 [ttrR]/EBL_c08480 [ttrR] by phosphorylation.
- EBL_c11430 [ttrR]/EBL_c08480 [ttrR] induces expression of EBL_c11470 [ttrA], EBL_c11450 [ttrB] and EBL_c11460 [ttrC].

Genes
- phoR (EBL_c29250): phosphate regulon sensor protein PhoR [K07636; EC 2.7.13.3]
- phoB (EBL_c29260): positive response regulator for pho regulon [K07657]
- phoA (EBL_c30300): alkaline phosphatase precursor [K01077; EC 3.1.3.1]
- pstS (EBL_c40010): phosphate-binding periplasmic protein precursor [K02040]
- phoQ (EBL_c23750): sensor protein PhoQ [K07637; EC 2.7.13.3]
- phoP (EBL_c23740): DNA-binding response regulator PhoP [K07660]
- EBL_c18010: opacity protein and related surface antigen family protein [K07804]
- EBL_c26960: acid phosphatase [K09474; EC 3.1.3.2]
- envZ (EBL_c02260): osmolarity sensor protein EnvZ [K07638; EC 2.7.13.3]
- ompR (EBL_c02250): transcriptional regulatory protein OmpR [K07659]
- ompC (EBL_c13100): outer membrane protein C precursor [K09475]
- cpxA (EBL_c38820): sensor protein CpxA [K07640; EC 2.7.13.3]
- cpxR (EBL_c38810): transcriptional regulatory protein CpxR [K07662]
- EBL_c04580: hypothetical protein [K25864]
- rstB (EBL_c22410): sensor histidine protein kinase [K07639; EC 2.7.13.3]
- rstA (EBL_c22400): DNA-bindng response regulator in two-component regulatory system with RstB [K07661]
- degP (EBL_c32020): periplasmic serine protease DegP [K04771; EC 3.4.21.107]
- baeS (EBL_c14350): sensor protein BaeS [K07642; EC 2.7.13.3]
- baeR (EBL_c14340): transcriptional response regulatory protein BaeR [K07664]
- EBL_c14390: putative membrane protein inolved in drug resistance [K07799]
- EBL_c14380: putative multidrug transporter [K07788]
- EBL_c14370: putative multidrug transporter [K07789]
- EBL_c14360: putative permease of the major facilitator superfamily [K18326]
- arcD (EBL_c10810): acriflavine resistance protein D [K18324]
- basS (EBL_c03950): signal transduction histidine kinase [K07643; EC 2.7.13.3]
- basR (EBL_c03960): transcriptional regulatory protein [K07771]
- arnB (EBL_c14140): putative UDP-4-amino-4-deoxy-L-arabinose--oxoglutarate aminotransferase [K07806; EC 2.6.1.87]
- cusS (EBL_c00330): sensor kinase CusS with histidine kinase domain [K07644; EC 2.7.13.3]
- cusR (EBL_c00340): transcriptional regulatory protein CusR [K07665]
- EBL_c00320: hypothetical protein [K07810]
- EBL_c00300: putative efflux transporter [K07798]
- cusA (EBL_c00290): cation efflux system protein CusA [K07787]
- qseC (EBL_c07660): sensory histidine kinase in two-component regulatory system with QseB [K07645; EC 2.7.13.3]
- qseB (EBL_c07650): transcriptional regulatory protein QseB [K07666]
- kdpD (EBL_c26830): sensor protein KdpD [K07646; EC 2.7.13.3]
- kdpE (EBL_c26840): transcriptional regulatory protein KdpE [K07667]
- kdpA (EBL_c26800): potassium-transporting ATPase A chain [K01546]
- kdpB (EBL_c26810): potassium-transporting ATPase B chain [K01547; EC 7.2.2.6]
- kdpC (EBL_c26820): potassium-transporting ATPase C chain [K01548]
- EBL_c26790: hypothetical protein [K01545]
- arcB (EBL_c03680): aerobic respiration control sensor protein ArcB [K07648; EC 2.7.13.3]
- arcA (EBL_c33490): aerobic respiration control protein ArcA [K07773]
- dnaA (EBL_c00010): chromosomal replication initiator protein DnaA [K02313]
- fepA (EBL_c13810): ferrienterobactin receptor FepA [K19611]
- dpiB (EBL_c06480): sensor histidine kinase DpiB [K07700; EC 2.7.13.3]
- dpiA (EBL_c06470): transcriptional regulatory protein DpiA [K07702]
- citC (EBL_c06510): citrate lyase synthetase [K01910; EC 6.2.1.22]
- citD (EBL_c06520): citrate lyase acyl carrier protein [K01646]
- citE (EBL_c06530): citrate lyase [K01644; EC 4.1.3.34]
- citF (EBL_c06540): citrate lyase [K01643; EC 2.8.3.10]
- citX (EBL_c06550): apo-citrate lyase phosphoribosyl-dephospho-CoA transferase [K05964; EC 2.7.7.61]
- citG (EBL_c06560): triphosphoribosyl-dephospho-CoA synthase [K05966; EC 2.4.2.52]
- dcuS (EBL_c34130): sensor protein DcuS [K07701; EC 2.7.13.3]
- dcuR (EBL_c34140): transcriptional regulatory protein DcuR [K07703]
- dcuB (EBL_c37200): anaerobic C4-dicarboxylate transporter DcuB [K07792]
- sfcA (EBL_c19400): malate dehydrogenase [K00027; EC 1.1.1.38]
- narX (EBL_c18840): nitrate/nitrite sensor protein NarX [K07673; EC 2.7.13.3]
- narL (EBL_c18830): nitrate/nitrite response regulator protein [K07684]
- narP (EBL_c21360): nitrate/nitrite response regulator protein NarP [K07685]
- narG (EBL_c18860): respiratory nitrate reductase 1 alpha chain [K00370; EC 1.7.5.1, 1.7.99.-]
- narZ (EBL_c19930): nitrate reductase 2 [K00370; EC 1.7.5.1, 1.7.99.-]
- narH (EBL_c18870): respiratory nitrate reductase 1 beta chain [K00371; EC 1.7.5.1, 1.7.99.-]
- narY (EBL_c19940): nitrate reductase 2 [K00371; EC 1.7.5.1, 1.7.99.-]
- narI2 (EBL_c19960): respiratory nitrate reductase 1 [K00374; EC 1.7.5.1, 1.7.99.-]
- narI1 (EBL_c18890): respiratory nitrate reductase 1 [K00374; EC 1.7.5.1, 1.7.99.-]
- narJ (EBL_c18880): nitrate reductase 1 [K00373]
- narW (EBL_c19950): nitrate reductase molybdenum cofactor assembly chaperone 2 [K00373]
- EBL_c27500: N-terminal part of alpha major of nitrate-inducible formate dehydrogenase FdnG [K08348; EC 1.17.5.3]
- EBL_c27510: C-terminal part of alpha major of nitrate-inducible formate dehydrogenase FdnG [K08348; EC 1.17.5.3]
- fdnH (EBL_c27520): formate dehydrogenase [K08349]
- fdnI (EBL_c27530): formate dehydrogenase [K08350]
- frdA (EBL_c35900): fumarate reductase flavoprotein subunit [K00244; EC 1.3.5.1]
- frdB (EBL_c35910): fumarate reductase iron-sulfur subunit [K00245; EC 1.3.5.1]
- frdC (EBL_c35920): fumarate reductase subunit C [K00246]
- frdD (EBL_c35930): fumarate reductase subunit D [K00247]
- rcsF (EBL_c31660): regulator of colanic acid synthesis [K06080]
- rcsC (EBL_c13070): capsular synthesis regulator component C RcsC [K07677; EC 2.7.13.3]
- yojN (EBL_c13090): putative sensor-like histidine kinase YojN [K07676; EC 2.7.13.3]
- rcsB (EBL_c13080): positive response regulator for colanic capsule biosynthesis RcsB [K07687]
- EBL_c10180: putative two component transcriptional regulator [K07687]
- barA (EBL_c08410): sensor histidine kinase/response regulator BarA [K07678; EC 2.7.13.3]
- uvrY (EBL_c15520): response regulator UvrY [K07689]
- sdiA (EBL_c15500): DNA-binding transcriptional activator [K07782]
- csrA (EBL_c08950): carbon storage regulator [K03563]
- EBL_c10190: putative two component transcriptional regulator [K07690]
- EBL_c13230: beta-lactamase precursor [K01467; EC 3.5.2.6]
- EBL_c00380: putative fimbrial biogenesis outer membrane usher protein [K07347]
- glnD (EBL_c31980): [protein-PII] uridylyltransferase [K00990; EC 2.7.7.59]
- glnB (EBL_c10130): nitrogen regulatory protein P-II 1 [K04751]
- glnL (EBL_c39370): nitrogen regulation protein NR(II) [K07708; EC 2.7.13.3]
- glnG (EBL_c39380): nitrogen regulation protein NR(I) [K07712]
- glnA (EBL_c39360): glutamine synthetase [K01915; EC 6.3.1.2]
- thlA (EBL_c31010): acetyl-CoA acetyltransferase [K00626; EC 2.3.1.9]
- yqeF (EBL_c07850): putative acetyl-CoA acetyltransferase with thiolase domain [K00626; EC 2.3.1.9]
- dctA (EBL_c01530): citrate and C4-dicarboxylic acids transport protein [K11103]
- rpoN (EBL_c03750): RNA polymerase sigma-54 factor [K03092]
- yfhK (EBL_c10100): putative sensor-like histidine kinase YfhK [K07711; EC 2.7.13.3]
- yfhA (EBL_c10120): sigma-54 dependent response regulator [K07715]
- EBL_c18350: hydrogenase 2 [K06282; EC 1.12.99.6]
- EBL_c18320: hydrogenase 2 [K06281; EC 1.12.99.6]
- EBL_c11440: putative sensor protein [K13040; EC 2.7.13.3]
- EBL_c08470: putative sensor protein [K13040; EC 2.7.13.3]
- EBL_c11430: putative response regulator protein [K13041]
- EBL_c08480: putative two component transcriptional regulator [K13041]
- EBL_c11470: putative molybdopterin oxidoreductase family protein [K08357]
- EBL_c11450: putative molybdopterin oxidoreductase family protein [K08358]
- EBL_c11460: conserved hypothetical polysulfide reductase-like protein [K08359]
- EBL_c19270: two component transcriptional regulator [K14987]
- gltL (EBL_c27200): glutamate/aspartate transport ATP-binding protein [K10004; EC 7.4.2.1]
- gltK (EBL_c27190): glutamate/aspartate transport system permease protein [K10002]
- gltJ (EBL_c27180): glutamate/aspartate transport system permease [K10003]
- gltI (EBL_c27170): glutamate/aspartate periplasmic-binding protein [K10001]
- crp (EBL_c02590): cyclic AMP receptor protein [K10914]
- EBL_c16980: putative glutaminase [K01425; EC 3.5.1.2]
- cydA (EBL_c26640): cytochrome d ubiquinol oxidase subunit 1 [K00425; EC 7.1.1.7]
- cydB (EBL_c26630): cytochrome d ubiquinol oxidase subunit 2 [K00426; EC 7.1.1.7]
- ybgT (EBL_c26620): cyd operon protein YbgT [K00424; EC 7.1.1.7]
- tolC (EBL_c05520): outer membrane protein TolC precursor [K12340]
- wza (EBL_c04850): polysaccharide export protein [K01991]
- wzb (EBL_c04860): low molecular weight protein-tyrosine-phosphatase [K25307; EC 3.1.3.48]
- wzc (EBL_c04870): tyrosine-protein kinase [K16692; EC 2.7.10.3]
- rffE (EBL_c37990): UDP-N-acetylglucosamine 2-epimerase [K01791; EC 5.1.3.14]
- rffD (EBL_c37980): UDP-N-acetyl-D-mannosamine dehydrogenase [K02472; EC 1.1.1.336]
- ybhC (EBL_c26240): putative lipoprotein YbhC precursor [K01051; EC 3.1.1.11]

The pathway described above: Two-component system - Shimwellia blattae
KEGG pathway ebt02020
Class: Environmental Information Processing > Signal transduction

Two-component signal transduction systems enable bacteria to sense, respond, and adapt to changes in their environment or in their intracellular state. Each two-component system consists of a sensor protein-histidine kinase (HK) and a response regulator (RR). In the prototypical two-component pathway, the sensor HK phosphorylates its own conserved His residue in response to a signal(s) in the environment. Subsequently, the phosphoryl group of HK is transferred onto a specific Asp residue on the RR. The activated RR can then effect changes in cellular physiology, often by regulating gene expression. Two-component pathways thus often enable cells to sense and respond to stimuli by inducing changes in transcription.
